AGORA2 Erysipelatoclostridium ramosum ERR2221150: Lysine metabolism
Organism: Erysipelatoclostridium ramosum ERR2221150
8 reactions and 5 genes.

1. N-acetyl-L,L-diaminopimelate deacetylase (DAPDA), EC 3.5.1.47
   H2O + N6-Acetyl-LL-2,6-diaminoheptanedioate ⇌ LL-2,6-Diaminoheptanedioate + Acetate  (cytosol)
   Genes: ERR2221150.contigs.RAST.CDS.860 or ERR2221150.contigs.RAST.CDS.3363
   MetaNetX MNXR6536

2. diaminopimelate epimerase (DAPE), EC 5.1.1.7
   LL-2,6-Diaminoheptanedioate ⇌ meso-2,6-Diaminoheptanedioate  (cytosol)
   Genes: ERR2221150.contigs.RAST.CDS.3365
   MetaNetX MNXR1432

3. diaminopimelate decarboxylase (DAPDC), EC 4.1.1.20
   meso-2,6-Diaminoheptanedioate + H+ → CO2 + L-lysine  (cytosol)
   Genes: ERR2221150.contigs.RAST.CDS.1238
   MetaNetX MNXR1430

4. lysine decarboxylase (LYSDC), EC 4.1.1.18
   H+ + L-lysine → 1,5-Diaminopentane + CO2  (cytosol)
   Genes: ERR2221150.contigs.RAST.CDS.1329
   MetaNetX MNXR3346

5. dihydrodipicolinate synthase (DHDPS), EC 4.3.3.7
   L-Aspartate 4-semialdehyde + Pyruvate → 2,3-Dihydrodipicolinate + 2 H2O + H+  (cytosol)
   MetaNetX MNXR1557

6. dihydrodipicolinate reductase (NADPH) (DHDPRy), EC 1.3.1.26
   2,3-Dihydrodipicolinate + H+ + NADPH → NADP+ + 2,3,4,5-Tetrahydrodipicolinate  (cytosol)
   MetaNetX MNXR1556

7. 2,3,4,5-Tetrahydrodipicolinate conversion to L-2-Amino-6-oxopimelate (spontaneous) (L2A6OD2s)
   H2O + H+ + 2,3,4,5-Tetrahydrodipicolinate → L-2-Amino-6-oxopimelate  (cytosol)

8. L-2-Amino-6-oxopimelate conversion to 2,3,4,5-Tetrahydrodipicolinate (spontaneous) (L2A6ODs)
   L-2-Amino-6-oxopimelate → H2O + H+ + 2,3,4,5-Tetrahydrodipicolinate  (cytosol)
   MetaNetX MNXR15641